# Monobactam biosynthesis - Gemmobacter fulvus
KEGG pathway gfu00261
Organism: Gemmobacter fulvus (Prokaryotes > Bacteria > Alphaproteobacteria > Gemmobacter)
The steps and any description are KEGG's general ones. This genome's genes are matched to them by orthology.
Class: Metabolism > Biosynthesis of other secondary metabolites

[Reactions]
  L-Aspartate => 4-Phospho-L-aspartate. ATP + L-Aspartate <=> ADP + 4-Phospho-L-aspartate (R00480, EC 2.7.2.4). Catalysed by aspartate kinase: KM031_15650.
  Sulfate => Adenylyl sulfate. ATP + Sulfate <=> Diphosphate + Adenylyl sulfate (R00529, EC 2.7.7.4). Catalysed by sulfate adenylyltransferase: KM031_05465.
  Pyruvate + L-Aspartate 4-semialdehyde => (2S,4S)-4-Hydroxy-2,3,4,5-tetrahydrodipicolinate. L-Aspartate 4-semialdehyde + Pyruvate <=> (2S,4S)-4-Hydroxy-2,3,4,5-tetrahydrodipicolinate + H2O (R10147, EC 4.3.3.7). Catalysed by 4-hydroxy-tetrahydrodipicolinate synthase: dapA (KM031_11465), KM031_16470, KM031_17985.
  (2S,4S)-4-Hydroxy-2,3,4,5-tetrahydrodipicolinate => 2,3,4,5-Tetrahydrodipicolinate. 2,3,4,5-Tetrahydrodipicolinate + NAD+ + H2O <=> (2S,4S)-4-Hydroxy-2,3,4,5-tetrahydrodipicolinate + NADH + H+ (R04198, EC 1.17.1.8). Catalysed by 4-hydroxy-tetrahydrodipicolinate reductase: dapB (KM031_08170).
  (2S,4S)-4-Hydroxy-2,3,4,5-tetrahydrodipicolinate => 2,3,4,5-Tetrahydrodipicolinate. 2,3,4,5-Tetrahydrodipicolinate + NADP+ + H2O <=> (2S,4S)-4-Hydroxy-2,3,4,5-tetrahydrodipicolinate + NADPH + H+ (R04199, EC 1.17.1.8). Catalysed by 4-hydroxy-tetrahydrodipicolinate reductase: dapB.

[Other genes on the map]
  KM031_08100: aspartate-semialdehyde dehydrogenase [K00133; EC 1.2.1.11]
